# RNA polymerase - Candidatus Liberibacter asiaticus psy62
KEGG pathway las03020
Organism: Candidatus Liberibacter asiaticus psy62 (Prokaryotes > Bacteria > Alphaproteobacteria > Liberibacter)
Projected from a reference pathway through KEGG orthologs, so not all of it need apply to this organism.
Class: Genetic Information Processing > Transcription

## Genes
rpoB (CLIBASIA_00110): DNA-directed RNA polymerase subunit beta [K03043; EC 2.7.7.6]
rpoC (CLIBASIA_00105): DNA-directed RNA polymerase subunit beta' [K03046; EC 2.7.7.6]
rpoA (CLIBASIA_00610): DNA-directed RNA polymerase subunit alpha [K03040; EC 2.7.7.6]
ropZ (CLIBASIA_04180): DNA-directed RNA polymerase subunit omega [K03060; EC 2.7.7.6]
